A KEGG organism pathway
Organism: Sneathiella marina (Prokaryotes > Bacteria > Alphaproteobacteria > Sneathiella)
Projected from a reference pathway through KEGG orthologs, so not all of it need apply to this organism.

## Reactions
* D-Glucose 1-phosphate => dTDP-glucose. dTTP + D-Glucose 1-phosphate <=> Diphosphate + dTDP-glucose (R02328, EC 2.7.7.24). Catalysed by glucose-1-phosphate thymidylyltransferase: rfbA (NBZ79_08255).
* dTDP-glucose => dTDP-4-oxo-6-deoxy-D-glucose. dTDP-glucose <=> dTDP-4-oxo-6-deoxy-D-glucose + H2O (R06513, EC 4.2.1.46). Catalysed by dTDP-glucose 4,6-dehydratase: rfbB (NBZ79_06685), NBZ79_14090.

This pathway is Acarbose and validamycin biosynthesis - Sneathiella marina.
KEGG pathway snea00525
Class: Metabolism > Biosynthesis of other secondary metabolites
